Pyruvate oxidation in Candidatus Paracaedibacter acanthamoebae

Genome GCF_000742835.1 (Alphaproteobacteria); 4 of 10 orthologous groups present.

- AcoB, Pyruvate/2-oxoglutarate/acetoin dehydrogenase complex, dehydrogenase (E1) component, beta subunit (COG0022; EC 1.2.4.1): ID47_RS12885 (WP_038464694.1, 327 aa)
  N(6)-[(R)-lipoyl]-L-lysyl-[protein] + pyruvate + H(+) = N(6)-[(R)-S(8)-acetyldihydrolipoyl]-L-lysyl-[protein] + CO2
- AceF, Pyruvate/2-oxoglutarate dehydrogenase complex, dihydrolipoamide acyltransferase (E2) component (COG0508; EC 2.3.1.12): ID47_RS01685 (WP_038463126.1, 400 aa), ID47_RS05460 (WP_038464692.1, 421 aa)
  N(6)-[(R)-dihydrolipoyl]-L-lysyl-[protein] + acetyl-CoA = N(6)-[(R)-S(8)-acetyldihydrolipoyl]-L-lysyl-[protein] + CoA
- PorG, Pyruvate:ferredoxin oxidoreductase or related 2-oxoacid:ferredoxin oxidoreductase, gamma subunit (COG1014; EC 1.2.7.1): ID47_RS10620 (WP_038466394.1, 1150 aa)
  2 oxidized [2Fe-2S]-[ferredoxin] + pyruvate + CoA = 2 reduced [2Fe-2S]-[ferredoxin] + acetyl-CoA + CO2 + H(+)
- AcoA, TPP-dependent pyruvate or acetoin dehydrogenase subunit alpha (COG1071; EC 1.2.4.1): ID47_RS12890 (WP_156956670.1, 343 aa)
  N(6)-[(R)-lipoyl]-L-lysyl-[protein] + pyruvate + H(+) = N(6)-[(R)-S(8)-acetyldihydrolipoyl]-L-lysyl-[protein] + CO2
Not found in this genome: PorA (COG0674), PorB (COG1013), PorD (COG1144), PflD (COG1882), AceE (COG2609), PDC1 (COG3961)
